Lipopolysaccharide biosynthesis in Alistipes indistinctus YIT 12060

Class: Bacterial outer membrane biogenesis. Proteins placed by automatic annotation (unreviewed entries).

Member: 3-deoxy-8-phosphooctulonate synthase (EC 2.5.1.55). Genes: HMPREF9450_00397 (G5H637)
  D-arabinose 5-phosphate + phosphoenolpyruvate + H2O = 3-deoxy-alpha-D-manno-2-octulosonate-8-phosphate + phosphate [RHEA:14053]
